N-acetylmuramate degradation in Algoriphagus halophilus

Class: Amino-sugar metabolism. Proteins placed by automatic annotation (unreviewed entries).

Member: N-acetylmuramic acid 6-phosphate etherase (EC 4.2.1.126). Genes: murQ (SAMN05444394_3882, A0A1N6HPS4)
  N-acetyl-D-muramate 6-phosphate + H2O = N-acetyl-D-glucosamine 6-phosphate + (R)-lactate [RHEA:26410]
